Organism: Heliomicrobium gestii. Proteins placed by automatic annotation (unreviewed entries).

Other members. Genes: GTO89_08240 (A0A845LHU0)

Pathway: dTDP-L-rhamnose biosynthesis (carbohydrate biosynthesis) in Heliomicrobium gestii.
